Organism: Pomatostomus ruficeps. Proteins placed by automatic annotation (unreviewed entries).

Sub-pathway: 5-amino-1-(5-phospho-D-ribosyl)imidazole from N(2)-formyl-N(1)-(5-phospho-D-ribosyl)glycinamide
Step 2 of 2: phosphoribosylformylglycinamidine cyclo-ligase (EC 6.3.3.1); phosphoribosylamine--glycine ligase (EC 6.3.4.13); phosphoribosylglycinamide formyltransferase 1 (EC 2.1.2.2). Genes: Gart (POSRUF_R09186, A0A7L2T5B8)
  2-formamido-N(1)-(5-O-phospho-beta-D-ribosyl)acetamidine + ATP = 5-amino-1-(5-phospho-beta-D-ribosyl)imidazole + ADP + phosphate + H(+) [RHEA:23032]
  5-phospho-beta-D-ribosylamine + glycine + ATP = N(1)-(5-phospho-beta-D-ribosyl)glycinamide + ADP + phosphate + H(+) [RHEA:17453]
  N(1)-(5-phospho-beta-D-ribosyl)glycinamide + (6R)-10-formyltetrahydrofolate = N(2)-formyl-N(1)-(5-phospho-beta-D-ribosyl)glycinamide + (6S)-5,6,7,8-tetrahydrofolate + H(+) [RHEA:15053]

Sub-pathway: 5-amino-1-(5-phospho-D-ribosyl)imidazole-4-carboxamide from 5-amino-1-(5-phospho-D-ribosyl)imidazole-4-carboxylate
Step 2 of 2: adenylosuccinate lyase (EC 4.3.2.2). Genes: Adsl (POSRUF_R00757, A0A7L2TU26)
  N(6)-(1,2-dicarboxyethyl)-AMP = fumarate + AMP [RHEA:16853]
  (2S)-2-[5-amino-1-(5-phospho-beta-D-ribosyl)imidazole-4-carboxamido]succinate = 5-amino-1-(5-phospho-beta-D-ribosyl)imidazole-4-carboxamide + fumarate [RHEA:23920]

Sub-pathway: IMP from 5-formamido-1-(5-phospho-D-ribosyl)imidazole-4-carboxamide
Step 1 of 1: IMP cyclohydrolase (EC 3.5.4.10); phosphoribosylaminoimidazolecarboxamide formyltransferase (EC 2.1.2.3). Genes: Atic (POSRUF_R02939, A0A7L2TGU9)
  IMP + H2O = 5-formamido-1-(5-phospho-D-ribosyl)imidazole-4-carboxamide [RHEA:18445]
  (6R)-10-formyltetrahydrofolate + 5-amino-1-(5-phospho-beta-D-ribosyl)imidazole-4-carboxamide = 5-formamido-1-(5-phospho-D-ribosyl)imidazole-4-carboxamide + (6S)-5,6,7,8-tetrahydrofolate [RHEA:22192]
  10-formyldihydrofolate + 5-amino-1-(5-phospho-beta-D-ribosyl)imidazole-4-carboxamide = 5-formamido-1-(5-phospho-D-ribosyl)imidazole-4-carboxamide + 7,8-dihydrofolate [RHEA:59144]

Not placed at a step:
Other members. Genes: Airc (POSRUF_R02434, A0A7L2TI76)

Pathway: IMP biosynthesis via de novo pathway (purine metabolism) in Pomatostomus ruficeps.
